Protein modification > lipidation > glycophosphatidylinositol (GPI) anchor addition > GPI pre-assembly > mannosyltransferase-I complex
Solanum lycopersicum, MapMan bin assignment (PLAZA 5.0)

Identifier: 18.3.4.1.3
Parent bin: Protein modification > lipidation > glycophosphatidylinositol (GPI) anchor addition > GPI pre-assembly
Child terms with annotated genes: Protein modification > lipidation > glycophosphatidylinositol (GPI) anchor addition > GPI pre-assembly > mannosyltransferase-I complex > alpha-1,4-mannosyltransferase component PIG-M (1); Protein modification > lipidation > glycophosphatidylinositol (GPI) anchor addition > GPI pre-assembly > mannosyltransferase-I complex > stabilizing component PIG-X (2)

Protein modification > lipidation > glycophosphatidylinositol (GPI) anchor addition > GPI pre-assembly > mannosyltransferase-I complex > alpha-1,4-mannosyltransferase component PIG-M (1):
LOC101248350

Protein modification > lipidation > glycophosphatidylinositol (GPI) anchor addition > GPI pre-assembly > mannosyltransferase-I complex > stabilizing component PIG-X (2):
LOC101264849, Solyc08g076550.3
